Organism: Zea mays Il14H
Source: MaizeGDB_E2P2_Il14H E2P2 pathway table (computationally predicted pathway/genome database)

Reactions in order:
1. L-valine + 2-oxoglutarate <=> L-glutamate + 3-methyl-2-oxobutanoate (EC 2.6.1.42)
   enzyme: branched-chain-amino-acid transaminase, encoded by Zm00028ab009760, Zm00028ab017840, Zm00028ab022890, Zm00028ab075130, Zm00028ab200570, Zm00028ab414860
2. 3-methyl-2-oxobutanoate + coenzyme A + NAD+ => isobutanoyl-CoA + CO2 + NADH (EC 1.2.1.25)
   no enzyme is linked to this step in the database
3. isobutanoyl-CoA + an oxidized electron-transfer flavoprotein + H+ => methylacrylyl-CoA + a reduced electron-transfer flavoprotein (EC 1.3.8.5)
   no enzyme is linked to this step in the database
4. methylacrylyl-CoA + H2O => (S)-3-hydroxy-isobutanoyl-CoA (EC 4.2.1.17)
   enzyme: enoyl-CoA hydratase, encoded by Zm00028ab023020, Zm00028ab118420, Zm00028ab157050, Zm00028ab209390, Zm00028ab244470, Zm00028ab244480, Zm00028ab256530, Zm00028ab293420, Zm00028ab326680, Zm00028ab349490, Zm00028ab420510
5. (S)-3-hydroxy-isobutanoyl-CoA + H2O => (S)-3-hydroxy-isobutanoate + H+ + coenzyme A (EC 3.1.2.4)
   enzyme: 3-hydroxyisobutyryl-CoA hydrolase, encoded by Zm00028ab023020, Zm00028ab118480, Zm00028ab118540, Zm00028ab157050, Zm00028ab326680, Zm00028ab395840, Zm00028ab420500
6. (S)-3-hydroxy-isobutanoate + NAD+ => H+ + NADH + (S)-methylmalonate-semialdehyde (EC 1.1.1.31)
   enzyme: 3-hydroxyisobutyrate dehydrogenase, encoded by Zm00028ab230950
7. (S)-methylmalonate-semialdehyde + coenzyme A + NAD+ + H2O => propanoyl-CoA + hydrogen carbonate + NADH + H+ (EC 1.2.1.27)
   enzyme: methylmalonate-semialdehyde dehydrogenase (CoA acylating), encoded by Zm00028ab005550, Zm00028ab309760
8. L-glutamate + (S)-methylmalonate-semialdehyde <=> 2-oxoglutarate + (S)-3-amino-2-methylpropanoate (EC 2.6.1.22)
   no enzyme is linked to this step in the database
   follows step 6

Genes (24): Zm00028ab009760, Zm00028ab017840, Zm00028ab022890, Zm00028ab075130, Zm00028ab200570, Zm00028ab414860, Zm00028ab023020, Zm00028ab118420, Zm00028ab157050, Zm00028ab209390, Zm00028ab244470, Zm00028ab244480, Zm00028ab256530, Zm00028ab293420, Zm00028ab326680, Zm00028ab349490, Zm00028ab420510, Zm00028ab118480, Zm00028ab118540, Zm00028ab395840, Zm00028ab420500, Zm00028ab230950, Zm00028ab005550, Zm00028ab309760

The pathway described above is: L-valine degradation I

Identifier: VALDEG-PWY
Pathway class: L-valine Degradation
Linked pathways: 3-methyl-2-oxobutanoate -> phosphopantothenate biosynthesis I
Evidence in the reference record: computational

Summary (from the reference record of this pathway):
In plants the branched-chain amino acids, leucine, isoleucine and valine, can be broken down. The end products of the catabolic pathways, acetyl-CoA, propionyl-CoA and acetoacetate, enter the TCA cycle to generate energy. The branched-chain amino acids promote their own degradations, but only during seed germination, senescence, or under sugar starvation. It suggests the degradation pathways provide alternative carbon sources for the plant during severe conditions. In addition, the branched-chain amino acids and their derived alpha-keto acids are cytotoxic. Thus the degradation pathways may be an important detoxification mechanism to prevent their build-up. Degradation of the three branched-chain amino acids shares the same enzymes for the initial steps. All the Arabidopsis enzymes for leucine degradation have been detected in mitochondria[PMID 14764908], suggesting a mitochondrial location of the pathway. A few later step enzymes for isoleucine and valine degradation were not detected in this organelle. Rather, they were found in peroxisomes. It is possible that the degradation of isoleucine and valine spans mitochondria and peroxisomes in Arabidopsis[PMID 14764908]. In some other plants including mung bean and sunflower, isolated peroxisomes can convert labeled branched-chain amino acids to propionyl- and acetyl-CoAs. It indicates peroxisomes could be the sole location of branched-chain amino acid degradation pathways in certain species[PMID 16666252, 16667190].
